Carbohydrate metabolism > starch metabolism > degradation > hydrolysis and phosphorolysis
Allium sativum, MapMan bin assignment (PLAZA 5.0)

Identifier: 3.2.3.3
Parent bin: Carbohydrate metabolism > starch metabolism > degradation
Child terms with annotated genes: Carbohydrate metabolism > starch metabolism > degradation > hydrolysis and phosphorolysis > amylase activities (3); Carbohydrate metabolism > starch metabolism > degradation > hydrolysis and phosphorolysis > starch-debranching activities (1)

Carbohydrate metabolism > starch metabolism > degradation > hydrolysis and phosphorolysis > amylase activities (3):
- Asa5G03526
- Asa5G03020
- Asa6G01999

Carbohydrate metabolism > starch metabolism > degradation > hydrolysis and phosphorolysis > starch-debranching activities (1):
Asa3G03081
